Valine biosynthesis

Organism: Theobroma cacao
Source: Plant Reactome R-TCA-1119600; GO: L-valine biosynthetic process (GO:0009099)

Inferred computationally, by protein orthology, from the curated rice pathway; names of forms and residue numbers follow that pathway's proteins.

Part of: Amino acid biosynthesis

Steps in order:

Reaction 1: acetolactate synthase
Equation: 2 PYR -> 2-acetolactate + CO2
Location: cytosol
Catalyst: acetolactate synthase, acetolactate synthase activity (EC 2.2.1.6)
Where:
  PYR = pyruvate
  2-acetolactate = (2S)-2-hydroxy-2-methyl-3-oxobutanoic acid
  acetolactate synthase = any of TCM_023447, Homologues of ACT domain containing protein (LOC_OS02G39570.1), Homologues of Indole-3-pyruvic acid decarboxylase (LOC_OS07G49250.1), TCM_000002, Homologues of tartronate-semialdehyde synthase
  Homologues of ACT domain containing protein (LOC_OS02G39570.1) = any of TCM_023447, TCM_047047
  Homologues of Indole-3-pyruvic acid decarboxylase (LOC_OS07G49250.1) = any of TCM_021652, TCM_021653, TCM_042172, TCM_021650, TCM_021649
  Homologues of tartronate-semialdehyde synthase = any of TCM_021652, TCM_021653, TCM_042172, TCM_021650, TCM_021649
Next: step 2

Reaction 2: ketol-acid reductoisomerase
Equation: 2-acetolactate + NADPH + H+ -> 2,3-dihydroxy-isovalerate + NADP+
Location: cytosol
Catalyst: Homologues of ketol-acid reductoisomerase (LOC_OS05G49800.1), ketol-acid reductoisomerase activity (EC 1.1.1.86)
Where:
  2,3-dihydroxy-isovalerate = (R)-2,3-dihydroxy-3-methylbutanoic acid
  Homologues of ketol-acid reductoisomerase (LOC_OS05G49800.1) = any of TCM_046686, TCM_046687, TCM_029710
Next: step 3

Reaction 3: dihydroxy-acid dehydratase
Equation: 2,3-dihydroxy-isovalerate -> H2O + KIV
Location: cytosol
Catalyst: TCM_020385, dihydroxy-acid dehydratase activity (EC 4.2.1.9)
Where:
  KIV = 3-methyl-2-oxobutanoate
Next: step 4
Leads on, in another pathway, to: 2-isopropylmalate synthase (in Leucine biosynthesis); Branched-chain amino acid aminotransferase (in Pantothenate biosynthesis I)

Reaction 4: branched-chain amino acid aminotransferase - reverse
Equation: L-Glu + KIV -> L-Val + 2OG
Location: cytosol
Where:
  L-Glu = L-glutamate(1-)
  L-Val = L-valine zwitterion
  2OG = 2-oxoglutarate(2-)

Members (12): TCM_000002, TCM_020385, TCM_021649, TCM_021650, TCM_021652, TCM_021653, TCM_023447, TCM_029710, TCM_042172, TCM_046686, TCM_046687, TCM_047047